1206722.4 (emmamglass/ProbioticsAndWomensHealth): Penicillin and cephalosporin biosynthesis
Organism: Nocardia araoensis NBRC 100135
3 reactions and 6 genes.
The model file names no subsystems; reactions are grouped by the subsystem or pathway that their identifiers have in BiGG, VMH, KEGG or MetaCyc, so a group may be only a fragment of its pathway.
The model names genes by KEGG entries, such as amyy:YIM_39185. These are probably homologs, not this organism's own genes.

1. N-(5-Amino-5-Carboxypentanoyl)-L-Cysteinyl-D-Valine Synthase (rxn19004_c), EC 6.3.2.26
   L-Valine + H2O + 3 ATP + L-Cysteine + L-2-Aminoadipate -> ACV + 3 PPi + 3 AMP + 6 H+  (cytosol)
   Genes: amyy:YIM_39185 or aab:A4R43_03220 or psuu:Psuf_059700 or sct:SCAT_5684

2. Cephalosporin-C acetylhdrolase (rxn02196_c), EC 3.1.1.41
   Cephalosporin C + H2O <-> Deacetylcephalosporin C + Acetate + H+  (cytosol)
   Genes: strr:EKD16_07995

3. cephalosporin C:oxygen oxidoreductase (deaminating) (rxn05110_c), EC 1.4.3.3
   H2O + O2 + Cephalosporin C -> 7-(5-Carboxyl-5-oxopentanyl)aminocephalosporinate + NH3 + H2O2  (cytosol)
   Genes: nah:F5544_20745

Genes: amyy:YIM_39185, aab:A4R43_03220, psuu:Psuf_059700, sct:SCAT_5684, strr:EKD16_07995, nah:F5544_20745